Organism: Pseudogulbenkiania ferrooxidans 2002. Proteins placed by automatic annotation (unreviewed entries).

Sub-pathway: precorrin-2 from uroporphyrinogen III
Step 1 of 1: uroporphyrinogen-III C-methyltransferase (EC 2.1.1.107); precorrin-2 dehydrogenase (EC 1.3.1.76); sirohydrochlorin ferrochelatase (EC 4.99.1.4). Genes: cysG (FuraDRAFT_0218, B9YYN3)
  uroporphyrinogen III + 2 S-adenosyl-L-methionine = precorrin-2 + 2 S-adenosyl-L-homocysteine + H(+) [RHEA:32459]
  precorrin-2 + NAD(+) = sirohydrochlorin + NADH + 2 H(+) [RHEA:15613]
  siroheme + 2 H(+) = sirohydrochlorin + Fe(2+) [RHEA:24360]

Not placed at a step:
Other members. Genes: FuraDRAFT_1011 (B9Z0B2), FuraDRAFT_1671 (B9Z2V8)

Pathway: siroheme biosynthesis (porphyrin-containing compound metabolism) in Pseudogulbenkiania ferrooxidans 2002.
